L-threonine degradation via oxydo-reductase pathway in Photorhabdus laumondii subsp. laumondii TTO1

Class: Amino-acid degradation. Proteins placed by automatic annotation (unreviewed entries).

Sub-pathway: glycine from L-threonine
Step 2 of 2: glycine C-acetyltransferase (EC 2.3.1.29). Genes: kbl (plu4846, Q7MY47)
  glycine + acetyl-CoA = (2S)-2-amino-3-oxobutanoate + CoA [RHEA:20736]
